Organism: Polynucleobacter duraquae. Proteins placed by automatic annotation (unreviewed entries).

Member: gamma-glutamyltransferase (EC 2.3.2.2); glutathione gamma-glutamate hydrolase (EC 3.4.19.13). Genes: CL55_00018280 (A0A0E3ZN58)
  an N-terminal (5-L-glutamyl)-[peptide] + an alpha-amino acid = 5-L-glutamyl amino acid + an N-terminal L-alpha-aminoacyl-[peptide] [RHEA:23904]
  an S-substituted glutathione + H2O = an S-substituted L-cysteinylglycine + L-glutamate [RHEA:59468]
  glutathione + H2O = L-cysteinylglycine + L-glutamate [RHEA:28807]

Pathway: glutathione metabolism (sulfur metabolism) in Polynucleobacter duraquae.
